Glycolysis / Gluconeogenesis in Desulfotomaculum reducens MI 1
Subsystem of EMBL GEMs Desulfotomaculum reducens MI 1, a genome-scale metabolic model of Desulfotomaculum reducens MI 1. It holds 19 reactions and 28 genes.
The model file names no subsystems; reactions are grouped by the subsystem or pathway that their identifiers have in BiGG, VMH, KEGG or MetaCyc, so a group may be only a fragment of its pathway.

1. Enolase, EC 4.2.1.11
   D-Glycerate 2-phosphate ⇌ H2O + Phosphoenolpyruvate  (cytosol)
   Genes: WP_011879281.1

2. Pyruvate kinase, EC 2.7.1.40
   ADP + H+ + Phosphoenolpyruvate → ATP + Pyruvate  (cytosol)
   Genes: WP_011878620.1

3. L-lactate dehydrogenase, EC 1.1.1.27
   L-Lactate + NAD+ ⇌ H+ + NADH + Pyruvate  (cytosol)
   Genes: WP_011879096.1

4. Phosphoenolpyruvate synthase, EC 2.7.9.2
   ATP + H2O + Pyruvate → AMP + 2 H+ + Phosphoenolpyruvate + Phosphate  (cytosol)
   Genes: WP_011878774.1

5. Glycine-cleavage complex, EC 1.8.1.4
   NAD+ + Dihydrolipolprotein → H+ + NADH + Lipoylprotein  (cytosol)
   Genes: (WP_011876751.1 and WP_011876982.1 and WP_011877097.1 and WP_011877098.1) or (WP_011876751.1 and WP_011877097.1 and WP_011877098.1 and WP_011879133.1)

6. Hexokinase (D-glucose:ATP), EC 2.7.1.2
   ATP + D-Glucose → ADP + D-Glucose 6-phosphate + H+  (cytosol)
   Genes: WP_011878147.1

7. Glucose-6-phosphate isomerase, EC 5.3.1.9
   D-Glucose 6-phosphate ⇌ D-Fructose 6-phosphate  (cytosol)
   Genes: WP_011879199.1

8. Phosphofructokinase, EC 2.7.1.11
   ATP + D-Fructose 6-phosphate → ADP + D-Fructose 1,6-bisphosphate + H+  (cytosol)
   Genes: WP_011878135.1 or WP_011878621.1

9. Fructose-bisphosphate aldolase, EC 4.1.2.13
   D-Fructose 1,6-bisphosphate ⇌ Dihydroxyacetone phosphate + Glyceraldehyde 3-phosphate  (cytosol)
   Genes: WP_011879466.1

10. Triose-phosphate isomerase, EC 5.3.1.1
   Dihydroxyacetone phosphate ⇌ Glyceraldehyde 3-phosphate  (cytosol)
   Genes: WP_011879283.1 or WP_011879284.1

11. Glyceraldehyde-3-phosphate dehydrogenase, EC 1.2.1.59
   Glyceraldehyde 3-phosphate + NAD+ + Phosphate ⇌ 3-Phospho-D-glyceroyl phosphate + H+ + NADH  (cytosol)
   Genes: WP_011876526.1 or WP_011879285.1

12. Phosphoglycerate kinase, EC 2.7.2.3
   3-Phospho-D-glycerate + ATP ⇌ 3-Phospho-D-glyceroyl phosphate + ADP  (cytosol)
   Genes: WP_011879284.1

13. Fructose-bisphosphatase, EC 3.1.3.11
   D-Fructose 1,6-bisphosphate + H2O → D-Fructose 6-phosphate + Phosphate  (cytosol)
   Genes: WP_011877706.1

14. Phosphoglycerate mutase, EC 5.4.2.12
   D-Glycerate 2-phosphate ⇌ 3-Phospho-D-glycerate  (cytosol)
   Genes: WP_011876797.1 or WP_011878241.1 or WP_011879282.1

15. 1,4-alpha-glucan branching enzyme (glycogen -> bglycogen), EC 2.4.1.18
   Glycogen → Branching glycogen  (cytosol)
   Genes: WP_011877800.1

16. Glycogen debranching enzyme (bglycogen -> glycogen), EC 2.4.1.18
   Branching glycogen → Glycogen  (cytosol)

17. Glycogen phosphorylase
   Glycogen + Phosphate → D-Glucose 1-phosphate  (cytosol)
   Genes: WP_011877716.1 or WP_011877800.1

18. Glucose-1-phosphate adenylyltransferase, EC 2.7.7.27
   ATP + D-Glucose 1-phosphate + H+ → ADPglucose + Diphosphate  (cytosol)
   Genes: WP_011877801.1 or WP_011877802.1

19. Glycogen synthase (ADPGlc), EC 2.4.1.21
   ADPglucose → ADP + Glycogen + H+  (cytosol)
   Genes: WP_011877803.1 or WP_011878631.1

Genes: WP_011879281.1, WP_011879466.1, WP_011877706.1, WP_011876526.1, WP_011879285.1, WP_011876751.1, WP_011876982.1, WP_011877097.1, WP_011877098.1, WP_011879133.1, WP_011877800.1, WP_011877716.1, WP_011877803.1, WP_011878631.1, WP_011877801.1, WP_011877802.1, WP_011878147.1, WP_011879096.1, WP_011878135.1, WP_011878621.1, WP_011879199.1, WP_011879284.1, WP_011876797.1, WP_011878241.1, WP_011879282.1, WP_011878774.1, WP_011878620.1, WP_011879283.1